(R)-pantothenate biosynthesis in Letharia columbiana

Class: Cofactor biosynthesis. Proteins placed by automatic annotation (unreviewed entries).

Sub-pathway: (R)-pantoate from 3-methyl-2-oxobutanoate
Step 1 of 2: 3-methyl-2-oxobutanoate hydroxymethyltransferase (EC 2.1.2.11). Genes: HO173_001520 (A0A8H6G3M8)
  (6R)-5,10-methylene-5,6,7,8-tetrahydrofolate + 3-methyl-2-oxobutanoate + H2O = 2-dehydropantoate + (6S)-5,6,7,8-tetrahydrofolate [RHEA:11824]

Sub-pathway: (R)-pantothenate from (R)-pantoate and beta-alanine
Step 1 of 1: pantoate--beta-alanine ligase (AMP-forming) (EC 6.3.2.1). Genes: HO173_007871 (A0A8H6L3E2)
  (R)-pantoate + beta-alanine + ATP = (R)-pantothenate + AMP + diphosphate + H(+) [RHEA:10912]
